A KEGG organism pathway
Organism: Tsuneonella dongtanensis (Prokaryotes > Bacteria > Alphaproteobacteria > Tsuneonella)
Genes are placed on KEGG's reference pathway by orthology. The organism may not use every step.

[Genes]
  ykoV (A6F68_01382): putative DNA repair protein YkoV [K10979]
  A6F68_01381: Putative DNA ligase-like protein [K01971; EC 6.5.1.1]

The pathway described above: Non-homologous end-joining - Tsuneonella dongtanensis
KEGG pathway ado03450
Class: Genetic Information Processing > Replication and repair
